Gut microbiome atlas model msp_1141: Fatty Acid Degradation
Organism: [Mycoplasma] sp. CAG:877 (metagenomic species pangenome msp_1141)
9 reactions.
The model file names no subsystems; reactions are grouped by the subsystem or pathway that their identifiers have in BiGG, VMH, KEGG or MetaCyc, so a group may be only a fragment of its pathway.

reaction | equation | compartment | EC | gene rule | PMID
Palmitoyl-CoA:oxygen 2-oxidoreductase | FADH2 + (2E)-Hexadecenoyl-CoA => FAD + Palmitoyl-CoA | cytosol | 1.3.3.6, 1.3.99.3, 1.3.99.13, 1.3.99.- | - | -
(S)-3-Hydroxybutanoyl-CoA hydro-lyase | (S)-3-Hydroxybutyryl-CoA <=> H2O + Crotonyl-CoA | cytosol | 4.2.1.17 | - | -
Butanoyl-CoA:oxygen 2-oxidoreductase | Crotonyl-CoA + FADH2 => FAD + Butyryl-CoA | cytosol | 1.3.3.6, 1.3.99.2, 1.3.99.3, 1.3.99.- | - | -
Octanoyl-CoA:oxygen 2-oxidoreductase | FADH2 + (2E)-Octenoyl-CoA => FAD + Octanoyl-CoA | cytosol | 1.3.3.6, 1.3.99.3, 1.3.99.13, 1.3.99.- | - | -
Lauroyl-CoA:(acceptor) 2,3-oxidoreductase | FADH2 + (2E)-Dodecenoyl-CoA => FAD + Lauroyl-CoA | cytosol | 1.3.3.6, 1.3.99.3, 1.3.99.13, 1.3.99.- | - | -
Tetradecanoyl-CoA:(acceptor) 2,3-oxidoreductase | FADH2 + (2E)-Tetradecenoyl-CoA => FAD + Myristoyl-CoA | cytosol | 1.3.3.6, 1.3.99.3, 1.3.99.13, 1.3.99.- | - | -
Hexanoyl-CoA:(acceptor) 2,3-oxidoreductase | FADH2 + (2E)-Hexenoyl-CoA => FAD + Hexanoyl-CoA | cytosol | 1.3.3.6, 1.3.99.2, 1.3.99.3, 1.3.99.13, 1.3.99.- | - | -
Decanoyl-CoA:(acceptor) 2,3-oxidoreductase | FADH2 + (2E)-Decenoyl-CoA => FAD + Decanoyl-CoA | cytosol | 1.3.3.6, 1.3.99.3, 1.3.99.13, 1.3.99.- | - | -
Rubredoxin:NAD+ oxidoreductase | NAD + Reduced rubredoxin <=> NADH + H+ + Oxidized rubredoxin | cytosol | 1.18.1.1, 1.18.1.4 | - | -